One subsystem of EMBL GEMs Owenweeksia hongkongensis DSM 17368, a genome-scale metabolic model of Owenweeksia hongkongensis DSM 17368: 10 reactions and 1 gene.
The model file names no subsystems; reactions are grouped by the subsystem or pathway that their identifiers have in BiGG, VMH, KEGG or MetaCyc, so a group may be only a fragment of its pathway.

1. 3 Hydroxyacyl ACPCoA Transacylase
   (R)-3-Hydroxydecanoyl-[acyl-carrier protein] + CoA <=> Acyl carrier protein + (R)-Hydroxydecanoyl-CoA  (cytosol)

2. 3 Hydroxyacyl ACPCoA Transacylase
   (R)-3-Hydroxydodecanoyl-[acyl-carrier protein] + CoA <=> Acyl carrier protein + (R)-3-Hydroxydodecanoyl-CoA  (cytosol)

3. 3 Hydroxyacyl ACPCoA Transacylase
   (R)-3-Hydroxytetradecanoyl-[acyl-carrier protein] + CoA <=> Acyl carrier protein + (R)-3-hydroxytetradecanoyl-coa  (cytosol)

4. 3 Hydroxyacyl ACPCoA Transacylase
   (R)-3-Hydroxyhexanoyl-[acyl-carrier protein] + CoA <=> Acyl carrier protein + (R)-Hydroxyhexanoyl-CoA  (cytosol)

5. 3 Hydroxyacyl ACPCoA Transacylase
   (R)-3-Hydroxyoctanoyl-[acyl-carrier protein] + CoA <=> Acyl carrier protein + (R)-Hydroxyoctanoyl-CoA  (cytosol)

6. 3R  3 Hydroxyacyl CoANADP oxidoreductase, EC 1.1.1.36
   3-Oxooctanoyl-CoA + H+ + NADPH <=> NADP+ + (R)-Hydroxyoctanoyl-CoA  (cytosol)
   Genes: WP_014201578.1

7. 3R  3 Hydroxyacyl CoANADP oxidoreductase, EC 1.1.1.36
   3-Oxohexanoyl-CoA + H+ + NADPH <=> NADP+ + (R)-Hydroxyhexanoyl-CoA  (cytosol)
   Genes: WP_014201578.1

8. 3R  3 Hydroxyacyl CoANADP oxidoreductase, EC 1.1.1.36
   3-Oxotetradecanoyl-CoA + H+ + NADPH <=> NADP+ + (R)-3-hydroxytetradecanoyl-coa  (cytosol)
   Genes: WP_014201578.1

9. R  Hydroxyacyl CoANADP oxidoreductase
   3-Oxododecanoyl-CoA + H+ + NADPH <=> NADP+ + (R)-3-Hydroxydodecanoyl-CoA  (cytosol)
   Genes: WP_014201578.1

10. 3R  3 Hydroxyacyl CoANADP oxidoreductase, EC 1.1.1.36
   3-Oxodecanoyl-CoA + H+ + NADPH <=> NADP+ + (R)-Hydroxydecanoyl-CoA  (cytosol)
   Genes: WP_014201578.1

Subsystem: PHAs Metabolism